Betaine biosynthesis via choline pathway in Lasiodiplodia theobromae

Class: Amine and polyamine biosynthesis. Proteins placed by automatic annotation (unreviewed entries).

Sub-pathway: betaine aldehyde from choline (monooxygenase route)
Step 1 of 1: choline monooxygenase (EC 1.14.15.7). Genes: yeaW (DBV05_g12406, A0A5N5CU94), CMO (DBV05_g7865, A0A5N5D6S0), DBV05_g2553 (A0A5N5DPX9)
  choline + 2 reduced [2Fe-2S]-[ferredoxin] + O2 + 2 H(+) = betaine aldehyde hydrate + 2 oxidized [2Fe-2S]-[ferredoxin] + H2O [RHEA:17769]
